One subsystem of Aeromonas_bestiarum_S9_bc9_testmultiplegenomes (TheMEMOLab/SalmonMicrobialGenomeAtlas_SMGA), a genome-scale metabolic model of Aeromonas bestiarum: 13 reactions and 12 genes.

1. ATP:2-deoxy-5-hydroxymethylcytidine-5-diphosphate phosphotransferase
   2-Deoxy-5-hydroxymethylcytidine-5-diphosphate + ATP <=> 2-Deoxy-5-hydroxymethylcytidine-5-triphosphate + ADP  (cytosol)
   Genes: Aeromonas_bestiarum_S9_bc9__testmultiplegenomes.RAST.CDS.1764

2. Cytosine Deaminase, EC 3.5.4.1
   cytosine + H2O + H+ => Ammonium + uracil  (cytosol)
   Genes: Aeromonas_bestiarum_S9_bc9__testmultiplegenomes.RAST.CDS.3670

3. Pyrimidine-Nucleoside Phosphorylase (Uracil), EC 2.4.2.2, 2.4.2.3
   phosphate + Uridine <=> alpha-D-Ribose 1-phosphate + uracil  (cytosol)
   Genes: Aeromonas_bestiarum_S9_bc9__testmultiplegenomes.RAST.CDS.2097

4. DUTP Diphosphatase, EC 3.6.1.-, 3.6.1.23, 3.6.1.9
   dUTP + H2O => dUMP + H+ + Diphosphate  (cytosol)
   Genes: Aeromonas_bestiarum_S9_bc9__testmultiplegenomes.RAST.CDS.3543

5. 5-Nucleotidase (dUMP), EC 3.1.3.5, 3.1.3.89
   dUMP + H2O => Deoxyuridine + phosphate  (cytosol)
   Genes: Aeromonas_bestiarum_S9_bc9__testmultiplegenomes.RAST.CDS.2840 or Aeromonas_bestiarum_S9_bc9__testmultiplegenomes.RAST.CDS.2840 or (Aeromonas_bestiarum_S9_bc9__testmultiplegenomes.RAST.CDS.2655 or Aeromonas_bestiarum_S9_bc9__testmultiplegenomes.RAST.CDS.1099 or Aeromonas_bestiarum_S9_bc9__testmultiplegenomes.RAST.CDS.322) or (Aeromonas_bestiarum_S9_bc9__testmultiplegenomes.RAST.CDS.3686 or Aeromonas_bestiarum_S9_bc9__testmultiplegenomes.RAST.CDS.649 or Aeromonas_bestiarum_S9_bc9__testmultiplegenomes.RAST.CDS.2840)

6. 5-Methylcytosine aminohydrolase
   5-Methylcytosine + H2O + H+ => Ammonium + Thymine  (cytosol)
   Genes: Aeromonas_bestiarum_S9_bc9__testmultiplegenomes.RAST.CDS.3670

7. Thymidine Phosphorylase, EC 2.4.2.2, 2.4.2.4
   phosphate + Thymidine <=> 2-Deoxy-D-ribose 1-phosphate + Thymine  (cytosol)
   Genes: Aeromonas_bestiarum_S9_bc9__testmultiplegenomes.RAST.CDS.4299

8. 5-Nucleotidase (UMP), EC 3.1.3.5
   H2O + UMP => phosphate + Uridine  (cytosol)
   Genes: (Aeromonas_bestiarum_S9_bc9__testmultiplegenomes.RAST.CDS.2840 or Aeromonas_bestiarum_S9_bc9__testmultiplegenomes.RAST.CDS.3686 or Aeromonas_bestiarum_S9_bc9__testmultiplegenomes.RAST.CDS.649) or (Aeromonas_bestiarum_S9_bc9__testmultiplegenomes.RAST.CDS.2655 or Aeromonas_bestiarum_S9_bc9__testmultiplegenomes.RAST.CDS.1099 or Aeromonas_bestiarum_S9_bc9__testmultiplegenomes.RAST.CDS.322) or Aeromonas_bestiarum_S9_bc9__testmultiplegenomes.RAST.CDS.2840

9. 5-Nucleotidase (dCMP), EC 3.1.3.5, 3.1.3.89
   dCMP + H2O => Deoxycytidine + phosphate  (cytosol)
   Genes: Aeromonas_bestiarum_S9_bc9__testmultiplegenomes.RAST.CDS.2840 or (Aeromonas_bestiarum_S9_bc9__testmultiplegenomes.RAST.CDS.2655 or Aeromonas_bestiarum_S9_bc9__testmultiplegenomes.RAST.CDS.1099 or Aeromonas_bestiarum_S9_bc9__testmultiplegenomes.RAST.CDS.322) or (Aeromonas_bestiarum_S9_bc9__testmultiplegenomes.RAST.CDS.2840 or Aeromonas_bestiarum_S9_bc9__testmultiplegenomes.RAST.CDS.649 or Aeromonas_bestiarum_S9_bc9__testmultiplegenomes.RAST.CDS.3686)

10. Deoxycytidine Deaminase, EC 3.5.4.5
   Deoxycytidine + H2O + H+ => Deoxyuridine + Ammonium  (cytosol)
   Genes: Aeromonas_bestiarum_S9_bc9__testmultiplegenomes.RAST.CDS.1076

11. 5-Nucleotidase (CMP), EC 3.1.3.5, 3.1.3.91
   CMP + H2O => Cytidine + phosphate  (cytosol)
   Genes: (Aeromonas_bestiarum_S9_bc9__testmultiplegenomes.RAST.CDS.2840 or Aeromonas_bestiarum_S9_bc9__testmultiplegenomes.RAST.CDS.649 or Aeromonas_bestiarum_S9_bc9__testmultiplegenomes.RAST.CDS.3686) or (Aeromonas_bestiarum_S9_bc9__testmultiplegenomes.RAST.CDS.2655 or Aeromonas_bestiarum_S9_bc9__testmultiplegenomes.RAST.CDS.1099 or Aeromonas_bestiarum_S9_bc9__testmultiplegenomes.RAST.CDS.322) or Aeromonas_bestiarum_S9_bc9__testmultiplegenomes.RAST.CDS.2840

12. Cytidine Deaminase, EC 3.5.4.5
   Cytidine + H2O + H+ => Ammonium + Uridine  (cytosol)
   Genes: Aeromonas_bestiarum_S9_bc9__testmultiplegenomes.RAST.CDS.1076

13. 5-Nucleotidase (dTMP), EC 3.1.3.35, 3.1.3.5, 3.1.3.89
   dTMP + H2O => phosphate + Thymidine  (cytosol)
   Genes: (Aeromonas_bestiarum_S9_bc9__testmultiplegenomes.RAST.CDS.2840 or Aeromonas_bestiarum_S9_bc9__testmultiplegenomes.RAST.CDS.649 or Aeromonas_bestiarum_S9_bc9__testmultiplegenomes.RAST.CDS.3686) or (Aeromonas_bestiarum_S9_bc9__testmultiplegenomes.RAST.CDS.2655 or Aeromonas_bestiarum_S9_bc9__testmultiplegenomes.RAST.CDS.1099 or Aeromonas_bestiarum_S9_bc9__testmultiplegenomes.RAST.CDS.322) or Aeromonas_bestiarum_S9_bc9__testmultiplegenomes.RAST.CDS.2840

Subsystem: Pyrimidine catabolism